TRNA-queuosine biosynthesis in Corallococcus carmarthensis

Class: tRNA modification. Proteins placed by automatic annotation (unreviewed entries).

Member: preQ1 synthase (EC 1.7.1.13). Genes: queF (D7X32_10210, A0A3A8K8Z5)
  7-aminomethyl-7-carbaguanine + 2 NADP(+) = 7-cyano-7-carbaguanine + 2 NADPH + 3 H(+) [RHEA:13409]
Member: tRNA-guanosine(34) preQ1 transglycosylase (EC 2.4.2.29). Genes: tgt (D7X32_11635, A0A3A8K7R5), tgt (D7X32_11420, A0A3A8K883)
  7-aminomethyl-7-carbaguanine + guanosine(34) in tRNA = 7-aminomethyl-7-carbaguanosine(34) in tRNA + guanine [RHEA:24104]
Member: S-adenosylmethionine:tRNA ribosyltransferase-isomerase (EC 2.4.99.17). Genes: queA (D7X32_11630, A0A3A8KP41)
  7-aminomethyl-7-carbaguanosine(34) in tRNA + S-adenosyl-L-methionine = epoxyqueuosine(34) in tRNA + adenine + L-methionine + 2 H(+) [RHEA:32155]
